Path2Models BMID000000141282: Glucosinolate biosynthesis
Organism: Neosartorya fischeri (strain ATCC 1020 / DSM 3700 / FGSC A1164 / NRRL 181)
3 reactions and 3 genes.
The model assigns no subsystems; reactions are grouped by the KEGG pathway of their KEGG reaction, so a group may be only a fragment of its pathway. Arrows are two-way because the pipeline did not curate directions.

1. L-Valine:2-oxoglutarate aminotransferase, EC 2.6.1.42, 2.6.1.6
   3-methyl-2-oxobutanoate + L-glutamate <-> L-valine zwitterion + 2-oxoglutarate  (intracellular)
   Genes: NFIA_022950 or NFIA_085800 or NFIA_109980

2. L-Isoleucine:2-oxoglutarate aminotransferase, EC 2.6.1.42, 2.6.1.67
   2-oxoglutarate + L-isoleucine zwitterion <-> (S)-3-methyl-2-oxovalerate + L-glutamate  (intracellular)
   Genes: NFIA_022950 or NFIA_085800 or NFIA_109980

3. L-Leucine:2-oxoglutarate aminotransferase, EC 2.6.1.42, 2.6.1.6, 2.6.1.67
   4-methyl-2-oxopentanoate + L-glutamate <-> L-leucine zwitterion + 2-oxoglutarate  (intracellular)
   Genes: NFIA_022950 or NFIA_085800 or NFIA_109980

Genes: NFIA_022950, NFIA_085800, NFIA_109980